1,6-anhydro-N-acetylmuramate degradation in [Actinomadura] parvosata subsp. kistnae

Class: Amino-sugar metabolism. Proteins placed by automatic annotation (unreviewed entries).

Member: anhydro-N-acetylmuramic acid kinase (EC 2.7.1.170). Genes: anmK (BKM31_05035, A0A1U9ZSM8)
  1,6-anhydro-N-acetyl-beta-muramate + ATP + H2O = N-acetyl-D-muramate 6-phosphate + ADP + H(+) [RHEA:24952]
